Organism: Ustilago hordei. Proteins placed by automatic annotation (unreviewed entries).

Member: glycine hydroxymethyltransferase (EC 2.1.2.1). Genes: UHOR_01442 (I2G6W9)
  (6R)-5,10-methylene-5,6,7,8-tetrahydrofolate + glycine + H2O = (6S)-5,6,7,8-tetrahydrofolate + L-serine [RHEA:15481]
Member: formate--tetrahydrofolate ligase (EC 6.3.4.3). Genes: UHOR_05165 (I2FYP2)
  (6S)-5,6,7,8-tetrahydrofolate + formate + ATP = (6R)-10-formyltetrahydrofolate + ADP + phosphate [RHEA:20221]
Other members. Genes: UHOR_06636 (I2FMK6), UHOR_08609 (I2FQ18)

Pathway: tetrahydrofolate interconversion (one-carbon metabolism) in Ustilago hordei.
